Organism: Corticimicrobacter populi. Proteins placed by automatic annotation (unreviewed entries).

Sub-pathway: FMN from riboflavin (ATP route)
Step 1 of 1: riboflavin kinase (EC 2.7.1.26); FAD synthase (EC 2.7.7.2). Genes: DD235_03755 (A0A2V1K1Y7)
  riboflavin + ATP = FMN + ADP + H(+) [RHEA:14357]
  FMN + ATP + H(+) = FAD + diphosphate [RHEA:17237]

Pathway: FMN biosynthesis (cofactor biosynthesis) in Corticimicrobacter populi.
